Organism: Thermomicrobium roseum DSM 5159. Proteins placed by automatic annotation (unreviewed entries).

Sub-pathway: UDP-alpha-D-glucuronate from UDP-alpha-D-glucose
Step 1 of 1: UDP-glucose 6-dehydrogenase (EC 1.1.1.22). Genes: trd_0813 (B9KZ99)
  UDP-alpha-D-glucose + 2 NAD(+) + H2O = UDP-alpha-D-glucuronate + 2 NADH + 3 H(+) [RHEA:23596]

Pathway: UDP-alpha-D-glucuronate biosynthesis (nucleotide-sugar biosynthesis) in Thermomicrobium roseum DSM 5159.
